IgSF CAM signaling - Acanthaster planci (crown-of-thorns starfish)
KEGG pathway aplc04517
Organism: Acanthaster planci (crown-of-thorns starfish) (Eukaryotes > Animals > other Deuterostomes > Echinoderms)
Derived from the reference map by orthology, which does not show that the pathway is active here.

Interactions and regulation (reference wiring, genes placed by orthology):
  LOC110986966 binds LOC110986966.
  LOC110986966 activates 110973988 [PLXNA] group (110973988 [PLXNA], 110974068 [PLXNA], 110984556 [PLXNA], 110984561 [PLXNA], 110986460 [PLXNA], 110986956 [PLXNA], 110986968 [PLXNA], 110987178 [PLXNA], 110987193 [PLXNA], 110987194 [PLXNA], 110989210 [PLXNA], 110990514 [PLXNA]) and 110973034 [ANK2].
  110973034 [ANK2] binds sptan1/LOC110979451/LOC110979665.
  110973987 [CNTN1]/110982062 [CNTN2] binds LOC110986966.
  110979695 [NTN1] binds LOC110977571.
  LOC110977571 activates 110984574 [PTPN11].
  ptk2 activates LOC110977571 by phosphorylation.
  110985992 [PAK1] activates cdc42/110987132 [CDC42] and 110979701 [RAC1]/110979724 [RAC1]/110981674 [RAC1].
  110980002 [PLCG1] activates D-myo-Inositol 1,4,5-trisphosphate.
  110977078 [SLIT2] binds 110982036 [ROBO1]/110982055 [ROBO1]/110975459 [ROBO2].
  110982036 [ROBO1]/110982055 [ROBO1]/110975459 [ROBO2] activates 110974335 [SRGAP] and 110987669 [ABL1].
  110982036 [ROBO1]/110982055 [ROBO1]/110975459 [ROBO2] inhibits 110975151 [AKT].
  110987669 [ABL1] inhibits ctnnb1 by phosphorylation.
  110974335 [SRGAP] inhibits cdc42/110987132 [CDC42] and 110974181 [RHOA].
  110975151 [AKT] inhibits 110988900 [GSK3B] by phosphorylation.
  110988900 [GSK3B] inhibits ctnnb1 by phosphorylation.
  110977078 [SLIT2] binds 110975459 [ROBO2].
  110975459 [ROBO2] activates 110974335 [SRGAP].
  110974335 [SRGAP] inhibits the complex of 110986127 [MYH9s] + LOC110973913 group (LOC110973913, 110978750 [MYL9], LOC110974590, LOC110977347, LOC110986435).
  The complex of wasl + 110985992 [PAK1]/110988957 [PAK5] activates 110973808 [ACTB_G1] group (110973808 [ACTB_G1], 110980698 [ACTB_G1], 110982552 [ACTB_G1], 110982571 [ACTB_G1], 110982572 [ACTB_G1], 110986135 [ACTB_G1], 110986385 [ACTB_G1]).
  110973987 [CNTN1] binds 110973987 [CNTN1].
  110973987 [CNTN1] activates 110978784 [EPB41L1_2_3].
  110978784 [EPB41L1_2_3] binds sptan1.
  LOC110986966 binds 110973987 [CNTN1].
  110982062 [CNTN2] binds 110982062 [CNTN2].
  110982062 [CNTN2] activates 110978784 [EPB41L1_2_3].
  110977078 [SLIT2] binds 110982036 [ROBO1]/110982055 [ROBO1].
  110982036 [ROBO1]/110982055 [ROBO1] activates LOC110977571, cdc42/110987132 [CDC42] and 110986282 [PXN].
  110986282 [PXN] inhibits 110982358 [ARF6].
  110982358 [ARF6] activates 110979701 [RAC1]/110979724 [RAC1]/110981674 [RAC1].
  cdc42/110987132 [CDC42] activates 110976085 [BAIAP2].
  110976085 [BAIAP2] indirectly activates 110973808 [ACTB_G1] group.
  110986479 [NCAM] binds 110982062 [CNTN2].
  LOC110986966 binds 110982062 [CNTN2].
  aplp1 binds 110982062 [CNTN2].
  110977232 [CNTNAP2] activates 110982062 [CNTN2].
  110989989 [NPHS1] binds 110989989 [NPHS1] and 110989990 [KIRREL].
  110989990 [KIRREL] activates 110984185 [TJP1], 110983577 [NCK2] and the complex of 110973573 [PARD3] + 110989009 [PARD6] + prkci.
  110983577 [NCK2] indirectly activates wasl.
  wasl indirectly activates actr2 group (actr2, arpc2, 110981562 [ARPC5], 110983533 [ARPC4], 110989074 [ARPC3], LOC110973731, 110991165 [ACTR3]).
  actr2 group activates 110973808 [ACTB_G1] group.
  110989989 [NPHS1] activates 110984185 [TJP1], 110983577 [NCK2] and the complex of 110973573 [PARD3] + 110989009 [PARD6] + prkci.
  110989990 [KIRREL] binds 110989989 [NPHS1] and 110989990 [KIRREL].
  110974181 [RHOA] group (110974181 [RHOA], 110979701 [RAC1], 110979724 [RAC1], 110981674 [RAC1]) indirectly activates ptk2 and 110986282 [PXN].
  110980002 [PLCG1] indirectly activates Calcium cation.
  110978784 [EPB41L1_2_3] indirectly activates 110973808 [ACTB_G1] group.

Genes:
  LOC110986966 (110986966): neuronal cell adhesion molecule-like isoform X1 [K06756]
  110973987: contactin-1-like [K06759]
  110982062: contactin-2-like isoform X1 [K06760]
  110973034: ankyrin-2-like isoform X1 [K09255]
  sptan1 (110984801): spectrin alpha chain, non-erythrocytic 1-like isoform X1 [K06114]
  LOC110979451 (110979451): spectrin beta chain, non-erythrocytic 5-like isoform X1 [K06115]
  LOC110979665 (110979665): spectrin beta chain, non-erythrocytic 1-like [K06115]
  110973808: actin, muscle [K05692]
  110980698: actin-5-like [K05692]
  110982552: actin, cytoplasmic [K05692]
  110982571: actin, cytoplasmic-like [K05692]
  110982572: actin-15B-like [K05692]
  110986135: actin-5C-like [K05692]
  110986385: actin, cytoplasmic-like [K05692]
  110973988: plexin-A4-like [K06820]
  110974068: plexin-A4-like isoform X1 [K06820]
  110984556: plexin-A2-like [K06820]
  110984561: plexin-A4-like [K06820]
  110986460: LOW QUALITY PROTEIN: plexin-A2-like [K06820]
  110986956: plexin-B1-like [K06820]
  110986968: plexin-B-like isoform X1 [K06820]
  110987178: plexin-A4-like isoform X1 [K06820]
  110987193: plexin-B-like isoform X1 [K06820]
  110987194: plexin-B-like [K06820]
  110989210: plexin-A2-like [K06820]
  110990514: plexin-B-like isoform X1 [K06820]
  110974404: tubulin alpha-3 chain-like [K07374]
  110974452: tubulin alpha-1 chain-like isoform X1 [K07374]
  110974453: tubulin alpha-2/alpha-4 chain-like isoform X1 [K07374]
  110974455: tubulin alpha-1A chain-like isoform X1 [K07374]
  110974456: tubulin alpha-1C chain-like [K07374]
  110974457: tubulin alpha-1A chain-like [K07374]
  110974458: tubulin alpha-1 chain-like [K07374]
  110974459: tubulin alpha-1C chain-like [K07374]
  110974460: tubulin alpha-1C chain-like [K07374]
  110974461: tubulin alpha-1C chain-like [K07374]
  110974462: tubulin alpha-1C chain-like [K07374]
  110974463: tubulin alpha-1 chain-like [K07374]
  110974465: tubulin alpha chain-like [K07374]
  110974506: tubulin alpha-1 chain-like [K07374]
  110974508: tubulin alpha-1 chain-like [K07374]
  110974513: tubulin alpha chain-like [K07374]
  110976425: tubulin alpha chain, testis-specific [K07374]
  110974700: tubulin beta-4B chain [K07375]
  110974747: tubulin beta-4B chain-like isoform X1 [K07375]
  110974762: tubulin beta chain-like isoform X1 [K07375]
  110974764: tubulin beta chain-like [K07375]
  110974848: tubulin beta chain-like [K07375]
  110974849: tubulin beta chain-like [K07375]
  110982646: tubulin beta chain-like isoform X1 [K07375]
  110990182: tubulin beta-4B chain-like [K07375]
  LOC110973888 (110973888): fibroblast growth factor receptor-like isoform X1 [K04362; EC 2.7.10.1]
  LOC110988178 (110988178): tyrosine kinase receptor Cad96Ca-like [K04362; EC 2.7.10.1]
  110988925: vascular endothelial growth factor receptor kdr-like isoform X1 [K04362; EC 2.7.10.1]
  LOC110988938 (110988938): tyrosine kinase receptor Cad96Ca-like [K04362; EC 2.7.10.1]
  110978784: band 4.1-like protein 3 isoform X1 [K23961]
  110986479: neural cell adhesion molecule 1-like isoform X1 [K06491]
  aplp1 (110983535): amyloid beta A4 protein-like [K04520]
  110977232: neurexin-4-like [K07380]
  110978690: dynein light chain LC6, flagellar outer arm-like isoform X1 [K10418]
  110979343: dynein light chain LC6, flagellar outer arm-like [K10418]
  110988548: dynein light chain 2, cytoplasmic-like [K10418]
  110988863: dynein light chain LC6, flagellar outer arm [K10418]
  110979695: netrin-1-like isoform X1 [K06843]
  ptk2 (110982757): focal adhesion kinase 1-like isoform X1 [K05725; EC 2.7.10.2]
  110974181: ras-like GTP-binding protein RHO [K04513]
  110985992: serine/threonine-protein kinase PAK 1-like [K04409; EC 2.7.11.1]
  cdc42 (110984576): cdc42 homolog [K04393]
  110987132: cdc42 homolog [K04393]
  110979701: ras-related C3 botulinum toxin substrate 1 [K04392]
  110979724: ras-related C3 botulinum toxin substrate 1-like [K04392]
  110981674: ras-related protein ced-10-like isoform X1 [K04392]
  110980002: 1-phosphatidylinositol 4,5-bisphosphate phosphodiesterase gamma-1-like [K01116; EC 3.1.4.11]
  LOC110977571 (110977571): netrin receptor UNC5C-like isoform X1 [K07521]
  110984574: tyrosine-protein phosphatase non-receptor type 11-like isoform X1 [K07293; EC 3.1.3.48]
  110977078: slit homolog 2 protein-like isoform X1 [K06839]
  110982036: roundabout homolog 1-like isoform X1 [K06753]
  110982055: roundabout homolog 2-like [K06753]
  110975459: hemicentin-1-like isoform X1 [K06754]
  110974335: SLIT-ROBO Rho GTPase-activating protein 1-like isoform X1 [K07526]
  110987669: tyrosine-protein kinase ABL1-like isoform X1 [K06619; EC 2.7.10.2]
  110975151: RAC-gamma serine/threonine-protein kinase-like isoform X1 [K04456; EC 2.7.11.1]
  110988900: glycogen synthase kinase-3 beta-like [K03083; EC 2.7.11.26]
  ctnnb1 (110989627): catenin beta-like [K02105]
  110982744: CDK5 and ABL1 enzyme substrate 2-like isoform X1 [K28621]
  110989989: nephrin-like [K24496]
  wasl (110983234): neural Wiskott-Aldrich syndrome protein-like isoform X1 [K23612]
  110988957: serine/threonine-protein kinase PAK 4-like [K05736; EC 2.7.11.1]
  110986127: myosin-10-like [K10352]
  110978750: myosin regulatory light polypeptide 9-like [K12755]
  LOC110973913 (110973913): myosin regulatory light chain 2, smooth muscle major isoform-like [K12755, K12757]
  LOC110974590 (110974590): myosin-2 essential light chain-like [K12751]
  LOC110977347 (110977347): myosin light chain 3, skeletal muscle isoform-like [K12751]
  LOC110986435 (110986435): myosin-2 essential light chain-like [K12751]
  110976085: brain-specific angiogenesis inhibitor 1-associated protein 2-like isoform X1 [K05627]
  110986282: leupaxin-like isoform X1 [K05760]
  110982358: ADP-ribosylation factor 6 [K07941]
  110989990: kin of IRRE-like protein 3 [K25874]
  110984185: tight junction protein ZO-1-like isoform X1 [K05701]
  110983577: cytoplasmic protein NCK2-like isoform X1 [K19862]
  actr2 (110975192): actin-related protein 2-B isoform X1 [K17260]
  110991165: actin-related protein 3 [K18584]
  LOC110973731 (110973731): actin-related protein 2/3 complex subunit 1A-like [K05757]
  arpc2 (110976820): actin-related protein 2/3 complex subunit 2-like [K05758]
  110989074: actin-related protein 2/3 complex subunit 3-like [K05756]
  110983533: actin-related protein 2/3 complex subunit 4 [K05755]
  110981562: actin-related protein 2/3 complex subunit 5-like [K05754]
  110973573: LOW QUALITY PROTEIN: partitioning defective 3 homolog [K04237]
  110989009: partitioning defective 6 homolog beta-like [K06093]
  prkci (110987574): protein kinase [K06069; EC 2.7.11.13]
